A KEGG organism pathway
Organism: Zootoca vivipara (common lizard) (Eukaryotes > Animals > Reptiles > Squamata)
Projected from a reference pathway through KEGG orthologs, so not all of it need apply to this organism.

[Interactions and regulation (reference wiring, genes placed by orthology)]
- RFNG/MFNG/LFNG activates and inhibits NOTCH1/NOTCH3/NOTCH4.
- NOTCH1/NOTCH3/NOTCH4 activates DTX1 group (DTX1, DTX3, DTX4, DTX3L, DTX2).
- NOTCH1/NOTCH3/NOTCH4 is linked to RBPJ/RBPJL via Notch intracellular domain.
- RBPJ/RBPJL induces expression of HES4 group (HES4, HES1, 118087103 [HES5], 118087105 [HES5], 118087696 [HES5]), PTCRA, HEY2/HEYL/HEY1 and NRARP.
- RBPJ/RBPJL binds SNW1.
- DLL1/DLL4/DLL3 activates NOTCH1/NOTCH3/NOTCH4.
- JAG1/JAG2 activates and inhibits NOTCH1/NOTCH3/NOTCH4.
- ADAM17 activates NOTCH1/NOTCH3/NOTCH4.
- NUMB/NUMBL inhibits NOTCH1/NOTCH3/NOTCH4.
- ITCH inhibits NOTCH1/NOTCH3/NOTCH4 by ubiquitination.
- The complex of APH1A/118077287 [APH1] + PSEN1/PSEN2 + PSENEN + NCSTN activates NOTCH1/NOTCH3/NOTCH4.
- The complex of EP300 group (EP300, CREBBP, KAT2B, KAT2A) + MAML1/MAML3/MAML2 activates RBPJ/RBPJL.
- DVL1/DVL3/DVL2 inhibits NOTCH1/NOTCH3/NOTCH4.
- SPEN inhibits RBPJ/RBPJL.
- The complex of HDAC2/HDAC1 + CTBP2/CTBP1/118080534 [CTBP] inhibits RBPJ/RBPJL.
- HES4/HES1 inhibits RBPJ/RBPJL.
- The complex of HDAC2/HDAC1 + TLE4 group (TLE4, TLE2, TLE3, 118076675 [GRO], 118087457 [GRO]) inhibits RBPJ/RBPJL.
- The complex of HDAC2/HDAC1 + CIRSR + NCOR2 inhibits RBPJ/RBPJL.
- NRARP inhibits RBPJ/RBPJL.
- ATXN1L/ATXN1 inhibits RBPJ/RBPJL.

[Genes]
- DVL1 (118087946): segment polarity protein dishevelled homolog DVL-1 isoform X1 [K02353]
- DVL3 (118093854): segment polarity protein dishevelled homolog DVL-3 isoform X1 [K02353]
- DVL2 (118095130): LOW QUALITY PROTEIN: segment polarity protein dishevelled homolog DVL-2 [K02353]
- NOTCH1 (118083964): Notch 1 [K02599]
- 118080534: C-terminal-binding protein 2-like [K04496; EC 1.1.1.428]
- CTBP2 (118096164): C-terminal-binding protein 2 isoform X1 [K04496; EC 1.1.1.428]
- CTBP1 (118096170): C-terminal-binding protein 1 isoform X1 [K04496; EC 1.1.1.428]
- 118076675: groucho [K04497]
- TLE4 (118076889): transducin-like enhancer protein 4 [K04497]
- TLE2 (118086461): groucho [K04497]
- 118087457: groucho [K04497]
- TLE3 (118092613): transducin-like enhancer protein 3 isoform X1 [K04497]
- EP300 (118090622): histone acetyltransferase p300 [K04498; EC 2.3.1.48]
- CREBBP (118092437): CREB-binding protein isoform X1 [K04498; EC 2.3.1.48]
- PSEN1 (118083865): presenilin-1 isoform X1 [K04505; EC 3.4.23.-]
- PSEN2 (118083232): presenilin-2 isoform X1 [K04522; EC 3.4.23.-]
- ITCH (118088471): E3 ubiquitin-protein ligase Itchy homolog [K05632; EC 2.3.2.26]
- RFNG (118079763): beta-1,3-N-acetylglucosaminyltransferase radical fringe [K05948; EC 2.4.1.222]
- MFNG (118091383): beta-1,3-N-acetylglucosaminyltransferase manic fringe isoform X1 [K05948; EC 2.4.1.222]
- LFNG (118092778): beta-1,3-N-acetylglucosaminyltransferase lunatic fringe isoform X1 [K05948; EC 2.4.1.222]
- DLL1 (118081916): delta [K06051]
- DLL4 (118083234): delta [K06051]
- DLL3 (118085866): delta [K06051]
- JAG1 (118082488): protein jagged-1 isoform X1 [K06052]
- RBPJ (118083591): recombining binding protein suppressor of hairless isoform X1 [K06053]
- RBPJL (118088277): recombining binding protein suppressor of hairless-like protein isoform X1 [K06053]
- HES4 (118087861): transcription factor HES-4 isoform X1 [K06054]
- HES1 (118093676): transcription factor HES-1 [K06054]
- 118087103: transcription factor HES-5-like [K06055]
- 118087105: transcription factor HES-5-like [K06055]
- 118087696: transcription factor HES-5-like [K06055]
- PTCRA (118082676): pre T-cell antigen receptor alpha [K06056]
- NUMB (118083832): numb [K06057]
- NUMBL (118087668): numb [K06057]
- DTX1 (118076497): E3 ubiquitin-protein ligase DTX1 isoform X1 [K06058; EC 2.3.2.27]
- DTX3 (118078632): probable E3 ubiquitin-protein ligase DTX3 isoform X1 [K06058; EC 2.3.2.27]
- DTX4 (118089629): E3 ubiquitin-protein ligase DTX4 [K06058; EC 2.3.2.27]
- DTX3L (118091977): E3 ubiquitin-protein ligase DTX3L [K06058; EC 2.3.2.27]
- DTX2 (118097024): probable E3 ubiquitin-protein ligase DTX2 isoform X1 [K06058; EC 2.3.2.27]
- ADAM17 (118082396): disintegrin and metalloproteinase domain-containing protein 17 [K06059; EC 3.4.24.86]
- MAML1 (118080406): mastermind [K06061]
- MAML3 (118084545): mastermind [K06061]
- MAML2 (118085682): mastermind [K06061]
- KAT2B (118092138): histone acetyltransferase KAT2B [K06062; EC 2.3.1.48]
- KAT2A (118095244): histone acetyltransferase KAT2A [K06062; EC 2.3.1.48]
- SNW1 (118081446): SNW domain-containing protein 1 [K06063]
- NCOR2 (118076602): nuclear receptor co-repressor 2 [K06065]
- CIRSR (118094534): CBF1 interacting corepressor [K06066]
- HDAC2 (118082135): histone deacetylase 2 [K06067; EC 3.5.1.98]
- HDAC1 (118086612): histone deacetylase 1 [K06067; EC 3.5.1.98]
- PSENEN (118085944): presenilin enhancer 2 [K06170]
- NCSTN (118076027): nicastrin [K06171]
- APH1A (118076320): gamma-secretase subunit APH-1 [K06172]
- 118077287: gamma-secretase subunit APH-1 [K06172]
- HEY2 (118082190): hairy\/enhancer-of-split related with YRPW motif protein 2 [K09091]
- HEYL (118087786): hairy\/enhancer-of-split related with YRPW motif-like protein isoform X1 [K09091]
- HEY1 (118090423): hairy\/enhancer-of-split related with YRPW motif protein 1 [K09091]
- NOTCH3 (118079956): Notch 3 [K20995]
- NOTCH4 (118080969): Notch 4 [K20996]
- JAG2 (118079938): jagged-2 [K21635]
- ATXN1L (118085953): ataxin-1 [K23616]
- ATXN1 (118089803): ataxin-1 [K23616]
- SPEN (118087589): Msx2-interacting protein [K25100]
- NRARP (118078510): Notch-regulated ankyrin repeat-containing protein [K26480]

The pathway described above: Notch signaling pathway - Zootoca vivipara (common lizard)
KEGG pathway zvi04330
Class: Environmental Information Processing > Signal transduction

The Notch signaling pathway is an evolutionarily conserved, intercellular signaling mechanism essential for proper embryonic development in all metazoan organisms in the Animal kingdom. The Notch proteins (Notch1-Notch4 in vertebrates) are single-pass receptors that are activated by the Delta (or Delta-like) and Jagged/Serrate families of membrane-bound ligands. They are transported to the plasma membrane as cleaved, but otherwise intact polypeptides. Interaction with ligand leads to two additional proteolytic cleavages that liberate the Notch intracellular domain (NICD) from the plasma membrane. The NICD translocates to the nucleus, where it forms a complex with the DNA binding protein CSL, displacing a histone deacetylase (HDAc)-co-repressor (CoR) complex from CSL. Components of an activation complex, such as MAML1 and histone acetyltransferases (HATs), are recruited to the NICD-CSL complex, leading to the transcriptional activation of Notch target genes.
